Organism: Calamus simplicifolius
Source: MapMan bin assignment (PLAZA 5.0)

Genes assigned to this bin (26):
CALSI_Maker00030107, CALSI_Maker00043248, CALSI_Maker00039329, CALSI_Maker00039754, CALSI_Maker00036310, CALSI_Maker00004531, CALSI_Maker00017016, CALSI_Maker00036312, CALSI_Maker00045309, CALSI_Maker00018765, CALSI_Maker00043568, CALSI_Maker00001263, CALSI_Maker00002142, CALSI_Maker00027132, CALSI_Maker00049562, CALSI_Maker00039665, CALSI_Maker00006146, CALSI_Maker00033244, CALSI_Maker00033978, CALSI_Maker00039663, CALSI_Maker00021401, CALSI_Maker00024553, CALSI_Maker00035183, CALSI_Maker00036301, CALSI_Maker00024460,
CALSI_Maker00018098

MapMan bin: RNA biosynthesis > transcriptional regulation > transcription factor (CAMTA)
Identifier: 15.5.26
Parent bin: RNA biosynthesis > transcriptional regulation
